AGORA2 Citrobacter amalonaticus YG8: Cell wall biosynthesis
Organism: Citrobacter amalonaticus YG8
34 reactions and 21 genes.

1. Ethanolamine ammonia-lyase (ETHAAL), EC 4.3.1.7
   Ethanolamine => Acetaldehyde + Ammonium  (cytosol)
   Genes: Citrobacter_amalonaticus_YG8__.RAST.CDS.2948 or Citrobacter_amalonaticus_YG8__.RAST.CDS.2947
   Rhea 15316; KEGG R00749; MetaNetX MNXR97968

2. glucosamine-1-phosphate N-acetyltransferase (G1PACT), EC 2.3.1.157
   Acetyl-CoA + D-Glucosamine 1-phosphate => N-Acetyl-D-glucosamine 1-phosphate + CoA + H+  (cytosol)
   Genes: Citrobacter_amalonaticus_YG8__.RAST.CDS.1638 and Citrobacter_amalonaticus_YG8__.RAST.CDS.1638
   MetaNetX MNXR2417

3. glutamine synthetase (uaaAgld) (GLNSP1), EC 6.3.1.2
   ATP + Ammonium + Undecaprenyl-diphospho-N-acetylmuramoyl-(N-acetylglucosamine)-L-alanyl-D-glutamyl-L-lysyl-D-alanyl-D-alanine => ADP + H+ + phosphate + Undecaprenyl-diphospho-N-acetylmuramoyl-(N-acetylglucosamine)-L-alanyl-D-glutaminyl-L-lysyl-D-alanyl-D-alanine  (cytosol)
   Genes: Citrobacter_amalonaticus_YG8__.RAST.CDS.1260
   MetaNetX MNXR83019

4. Hexadecanoyl(palmitoyl)-glycerol-3-phosphate O-acyltransferase (HDG3PACT)
   Glycerol 3-phosphate + fa6coa,Iso-C16:0 CoA Isohexadecanoyl-CoA <=> 1-hexadecanoyl-sn-glycerol 3-phosphate + CoA  (cytosol)
   Genes: Citrobacter_amalonaticus_YG8__.RAST.CDS.2211 or (Citrobacter_amalonaticus_YG8__.RAST.CDS.1489 and Citrobacter_amalonaticus_YG8__.RAST.CDS.390)
   MetaNetX MNXR80496

5. phosphoglucosamine mutase (PGAMT), EC 5.4.2.10
   D-Glucosamine 1-phosphate <=> D-Glucosamine 6-phosphate  (cytosol)
   Genes: Citrobacter_amalonaticus_YG8__.RAST.CDS.1370
   MetaNetX MNXR4183

6. Stearoyl-glycerol-3-phosphate O-acyltransferase (SGAT)
   Glycerol 3-phosphate + Stearoyl-CoA (n-C18:0CoA) => 1-octadecanoyl-sn-glycerol 3-phosphate + CoA  (cytosol)
   Genes: Citrobacter_amalonaticus_YG8__.RAST.CDS.2211 or (Citrobacter_amalonaticus_YG8__.RAST.CDS.390 and Citrobacter_amalonaticus_YG8__.RAST.CDS.1489)
   MetaNetX MNXR92341

7. Tetradecanoyl-CoA(myristoyl)-glycerol-3-phosphate O-acyltransferase (TDG3PACT)
   Glycerol 3-phosphate + Tetradecanoyl-CoA (n-C14:0CoA) <=> 1-tetradecanoyl-sn-glycerol 3-phosphate + CoA  (cytosol)
   Genes: Citrobacter_amalonaticus_YG8__.RAST.CDS.2211 or (Citrobacter_amalonaticus_YG8__.RAST.CDS.390 and Citrobacter_amalonaticus_YG8__.RAST.CDS.1489)
   MetaNetX MNXR28660

8. dTDP-4-amino-4,6-dideoxy-D-glucose transaminase (TDPAGTA), EC 2.6.1.59
   dTDP-4-dehydro-6-deoxy-alpha-D-glucose(2-) + L-glutamate => 2-Oxoglutarate + dTDP-4-amino-4,6-dideoxy-D-galactose  (cytosol)
   Genes: Citrobacter_amalonaticus_YG8__.RAST.CDS.4225
   MetaNetX MNXR76035

9. dTDP-4-amino-4,6-dideoxy-D-glucose acetyltransferase (TDPADGAT), EC 2.3.1.210
   Acetyl-CoA + dTDP-4-amino-4,6-dideoxy-D-galactose => CoA + dTDP-4-acetamido-4,6-dideoxy-D-galactose + H+  (cytosol)
   Genes: Citrobacter_amalonaticus_YG8__.RAST.CDS.4226
   MetaNetX MNXR94268

10. DTDP-4-Dehydrorhamnose 3, 5-Epimerase (TDPDRE), EC 5.1.3.13
   dTDP-4-dehydro-6-deoxy-alpha-D-glucose(2-) => dTDP-4-dehydro-6-deoxy-L-mannose(2-)  (cytosol)
   MetaNetX MNXR74752

11. myristoyl-lipoteichoic acid synthesis (n=24), linked, N-acetylglucosamine substituted (TECA5S140), EC 2.7.8.-
   Myristoyllipoteichoic acid (n=24), linked, unsubstituted + 24 UDP-N-acetyl-alpha-D-glucosamine(2-) <=> 24 H+ + Myristoyllipoteichoic acid (n=24), linked, N-acetyl-D-glucosamine + 24 UDP  (cytosol)
   Genes: Citrobacter_amalonaticus_YG8__.RAST.CDS.4232
   MetaNetX MNXR67455

12. palmitoyl-lipoteichoic acid synthesis (n=24), linked, N-acetylglucosamine substituted (TECA5S160), EC 2.7.8.-
   Palmitoyllipoteichoic acid (n=24), linked, unsubstituted + 24 UDP-N-acetyl-alpha-D-glucosamine(2-) <=> 24 H+ + Palmitoyllipoteichoic acid (n=24), linked, N-acetyl-D-glucosamine + 24 UDP  (cytosol)
   Genes: Citrobacter_amalonaticus_YG8__.RAST.CDS.4232
   MetaNetX MNXR67454

13. stearoyl-lipoteichoic acid synthesis (n=24), linked, N-acetylglucosamine substituted (TECA5S180), EC 2.7.8.-
   Stearoyllipoteichoic acid (n=24), linked, unsubstituted + 24 UDP-N-acetyl-alpha-D-glucosamine(2-) <=> 24 H+ + Stearoyllipoteichoic acid (n=24), linked, N-acetyl-D-glucosamine + 24 UDP  (cytosol)
   Genes: Citrobacter_amalonaticus_YG8__.RAST.CDS.4232
   MetaNetX MNXR67456

14. anteisopentadecanoyl-lipoteichoic acid synthesis (n=24), linked, N-acetylglucosamine substituted (TECA5SAI15), EC 2.7.8.-
   Anteisopentadecanoyllipoteichoic acid (n=24), linked, unsubstituted + 24 UDP-N-acetyl-alpha-D-glucosamine(2-) <=> Anteisopentadecanoyllipoteichoic acid (n=24), linked, N-acetyl-D-glucosamine + 24 H+ + 24 UDP  (cytosol)
   Genes: Citrobacter_amalonaticus_YG8__.RAST.CDS.4232
   MetaNetX MNXR67461

15. anteisoheptadecanoyl-lipoteichoic acid synthesis (n=24), linked, N-acetylglucosamine substituted (TECA5SAI17), EC 2.7.8.-
   Anteisoheptadecanoyllipoteichoic acid (n=24), linked, unsubstituted + 24 UDP-N-acetyl-alpha-D-glucosamine(2-) <=> Anteisoheptadecanoyllipoteichoic acid (n=24), linked, N-acetyl-D-glucosamine + 24 H+ + 24 UDP  (cytosol)
   Genes: Citrobacter_amalonaticus_YG8__.RAST.CDS.4232
   MetaNetX MNXR67458

16. isotetradecanoyl-lipoteichoic acid synthesis (n=24), linked, N-acetylglucosamine substituted (TECA5SI14), EC 2.7.8.-
   Isotetradecanoyllipoteichoic acid (n=24), linked, unsubstituted + 24 UDP-N-acetyl-alpha-D-glucosamine(2-) <=> 24 H+ + Isotetradecanoyllipoteichoic acid (n=24), linked, N-acetyl-D-glucosamine + 24 UDP  (cytosol)
   Genes: Citrobacter_amalonaticus_YG8__.RAST.CDS.4232
   MetaNetX MNXR67459

17. isopentadecanoyl-lipoteichoic acid synthesis (n=24), linked, N-acetylglucosamine substituted (TECA5SI15), EC 2.7.8.-
   Isopentadecanoyllipoteichoic acid (n=24), linked, unsubstituted + 24 UDP-N-acetyl-alpha-D-glucosamine(2-) <=> 24 H+ + Isopentadecanoyllipoteichoic acid (n=24), linked, N-acetyl-D-glucosamine + 24 UDP  (cytosol)
   Genes: Citrobacter_amalonaticus_YG8__.RAST.CDS.4232
   MetaNetX MNXR67460

18. isohexadecanoyl-lipoteichoic acid synthesis (n=24), linked, N-acetylglucosamine substituted (TECA5SI16), EC 2.7.8.-
   Isohexadecanoyllipoteichoic acid (n=24), linked, unsubstituted + 24 UDP-N-acetyl-alpha-D-glucosamine(2-) <=> 24 H+ + Isohexadecanoyllipoteichoic acid (n=24), linked, N-acetyl-D-glucosamine + 24 UDP  (cytosol)
   Genes: Citrobacter_amalonaticus_YG8__.RAST.CDS.4232
   MetaNetX MNXR67462

19. isoheptadecanoyl-lipoteichoic acid synthesis (n=24), linked, N-acetylglucosamine substituted (TECA5SI17), EC 2.7.8.-
   Isoheptadecanoyllipoteichoic acid (n=24), linked, unsubstituted + 24 UDP-N-acetyl-alpha-D-glucosamine(2-) <=> 24 H+ + Isoheptadecanoyllipoteichoic acid (n=24), linked, N-acetyl-D-glucosamine + 24 UDP  (cytosol)
   Genes: Citrobacter_amalonaticus_YG8__.RAST.CDS.4232
   MetaNetX MNXR67457

20. UDP-N-acetylenolpyruvoylglucosamine reductase (UAPGR), EC 1.1.1.158
   H+ + NADPH + UDP-N-acetyl-3-O-(1-carboxyvinyl)-D-glucosamine => NADP+ + UDP-N-acetylmuramate  (cytosol)
   Genes: Citrobacter_amalonaticus_YG8__.RAST.CDS.3135
   MetaNetX MNXR55988

21. UDP-N-acetylmuramoyl-L-alanine synthetase (UAMAS), EC 6.3.2.8
   L-alanine + ATP + UDP-N-acetylmuramate => ADP + H+ + phosphate + UDP-N-acetylmuramoyl-L-alanine  (cytosol)
   Genes: Citrobacter_amalonaticus_YG8__.RAST.CDS.3346
   MetaNetX MNXR55986

22. UDP-N-acetylmuramoyl-L-alanyl-D-glutamate synthetase (UAMAGS), EC 6.3.2.9
   ATP + D-Glutamate + UDP-N-acetylmuramoyl-L-alanine => ADP + H+ + phosphate + UDP-N-acetylmuramoyl-L-alanyl-D-glutamate  (cytosol)
   Genes: Citrobacter_amalonaticus_YG8__.RAST.CDS.3349
   MetaNetX MNXR5205

23. UDP-N-acetylmuramoyl-L-alanyl-D-glutamyl-meso-2,6-diaminopimelate synthetase (UAAGDS), EC 6.3.2.13
   meso-2,6-Diaminoheptanedioate + ATP + UDP-N-acetylmuramoyl-L-alanyl-D-glutamate => ADP + H+ + phosphate + UDP-N-acetylmuramoyl-L-alanyl-D-gamma-glutamyl-meso-2,6-diaminopimelate  (cytosol)
   Genes: Citrobacter_amalonaticus_YG8__.RAST.CDS.3352
   MetaNetX MNXR5186

24. UDP-N-acetylmuramoyl-L-alanyl-D-glutamyl-meso-2,6-diaminopimeloyl-D-alanyl-D-alanine synthetase (UGMDDS), EC 6.3.2.15
   D-Alanyl-D-alanine + ATP + UDP-N-acetylmuramoyl-L-alanyl-D-gamma-glutamyl-meso-2,6-diaminopimelate => ADP + H+ + phosphate + UDP-N-acetylmuramoyl-L-alanyl-D-glutamyl-meso-2,6-diaminopimeloyl-D-alanyl-D-alanine  (cytosol)
   MetaNetX MNXR5251

25. phospho-N-acetylmuramoyl-pentapeptide-transferase (meso-2,6-diaminopimelate) (PAPPT3), EC 2.7.8.13
   Undecaprenyl phosphate + UDP-N-acetylmuramoyl-L-alanyl-D-glutamyl-meso-2,6-diaminopimeloyl-D-alanyl-D-alanine => Undecaprenyl-diphospho-N-acetylmuramoyl-L-alanyl-D-glutamyl-meso-2,6-diaminopimeloyl-D-alanyl-D-alanine + UMP  (cytosol)
   Genes: Citrobacter_amalonaticus_YG8__.RAST.CDS.3350
   MetaNetX MNXR4101

26. UDP-N-acetylglucosamine-N-acetylmuramyl-(pentapeptide)pyrophosphoryl-undecaprenol N-acetylglucosamine transferase (UAGPT3), EC 2.4.1.227
   UDP-N-acetyl-alpha-D-glucosamine(2-) + Undecaprenyl-diphospho-N-acetylmuramoyl-L-alanyl-D-glutamyl-meso-2,6-diaminopimeloyl-D-alanyl-D-alanine => H+ + Undecaprenyl-diphospho-N-acetylmuramoyl-(N-acetylglucosamine)-L-ala-D-glu-meso-2,6-diaminopimeloyl-D-ala-D-ala + UDP  (cytosol)
   Genes: Citrobacter_amalonaticus_YG8__.RAST.CDS.3347
   MetaNetX MNXR55985

27. glutamine synthetase (uaagmda) (GLNSP3), EC 6.3.1.2
   ATP + Ammonium + Undecaprenyl-diphospho-N-acetylmuramoyl-(N-acetylglucosamine)-L-ala-D-glu-meso-2,6-diaminopimeloyl-D-ala-D-ala => ADP + H+ + phosphate + Undecaprenyl-diphospho-N-acetylmuramoyl-(N-acetylglucosamine)-L-alanyl-D-glutaminyl-meso-2,6-diaminopimeloyl-D-alanyl-D-alanine  (cytosol)
   Genes: Citrobacter_amalonaticus_YG8__.RAST.CDS.1260
   MetaNetX MNXR83021

28. Peptidoglycan subunit synthesis (PEPGLY)
   Peptidoglycan polymer (n-1 subunits) + H+ + Undecaprenyl-diphospho-N-acetylmuramoyl-(N-acetylglucosamine)-L-ala-D-glu-meso-2,6-diaminopimeloyl-D-ala-D-ala => Peptidoglycan polymer (n subunits) + CO2 + Undecaprenyl diphosphate  (cytosol)
   Genes: Citrobacter_amalonaticus_YG8__.RAST.CDS.2029 or Citrobacter_amalonaticus_YG8__.RAST.CDS.3286
   MetaNetX MNXR67415

29. undecaprenyl-diphosphatase (UDCPDP), EC 3.6.1.27
   H2O + Undecaprenyl diphosphate => H+ + phosphate + Undecaprenyl phosphate  (cytosol)
   Genes: Citrobacter_amalonaticus_YG8__.RAST.CDS.1492
   MetaNetX MNXR55989

30. UDP-N-acetylglucosamine:undecaprenylphosphate N-acetylglucosamine -1-phosphate transferase (ACGAMT), EC 2.7.8.33
   UDP-N-acetyl-alpha-D-glucosamine(2-) + Undecaprenyl phosphate => UMP + Undecaprenyl diphospho N-acetyl-glucosamine  (cytosol)
   Genes: Citrobacter_amalonaticus_YG8__.RAST.CDS.4232
   MetaNetX MNXR81467

31. phospho-N-acetylmuramoyl-pentapeptide-transferase (gamma-glutamate) (PAPPT2), EC 2.7.8.13
   UDP-N-acetylmuramoyl-L-alanyl-gamma-D-glutamyl-L-lysyl-D-alanyl-D-alanine + Undecaprenyl phosphate => Undecaprenyl-diphospho-N-acetylmuramoyl-L-alanyl-gamma-D-glutamyl-L-lysyl-D-alanyl-D-alanine + UMP  (cytosol)
   Genes: Citrobacter_amalonaticus_YG8__.RAST.CDS.3350
   MetaNetX MNXR55822

32. UDP-N-acetylglucosamine-N-acetylmuramyl-(pentapeptide)pyrophosphoryl-undecaprenol N-acetylglucosamine transferase (UAGPT2), EC 2.4.1.227
   Undecaprenyl-diphospho-N-acetylmuramoyl-L-alanyl-gamma-D-glutamyl-L-lysyl-D-alanyl-D-alanine + UDP-N-acetyl-alpha-D-glucosamine(2-) => H+ + Undecaprenyl-diphospho-N-acetylmuramoyl-(N-acetylglucosamine)-L-alanyl-gamma-D-glutamyl-L-lysyl-D-alanyl-D-alanine + UDP  (cytosol)
   Genes: Citrobacter_amalonaticus_YG8__.RAST.CDS.3347
   MetaNetX MNXR55984

33. glutamine synthetase (uaaGgla) (GLNSP2), EC 6.3.1.2
   ATP + Ammonium + Undecaprenyl-diphospho-N-acetylmuramoyl-(N-acetylglucosamine)-L-alanyl-gamma-D-glutamyl-L-lysyl-D-alanyl-D-alanine => ADP + H+ + phosphate + Undecaprenyl-diphospho-N-acetylmuramoyl-(N-acetylglucosamine)-L-alanyl-D-isoglutaminyl-L-lysyl-D-alanyl-D-alanine  (cytosol)
   Genes: Citrobacter_amalonaticus_YG8__.RAST.CDS.1260
   MetaNetX MNXR83020

34. Undecaprenyl diphosphate synthase (UDCPDPS), EC 2.5.1.31
   Farnesyl diphosphate + 8 Isopentenyl diphosphate => 8 Diphosphate + Undecaprenyl diphosphate  (cytosol)
   Genes: Citrobacter_amalonaticus_YG8__.RAST.CDS.3262
   MetaNetX MNXR55990